Organism: Shimia gijangensis. Proteins placed by automatic annotation (unreviewed entries).

Sub-pathway: L-threonine from L-aspartate
Step 1 of 5: aspartate kinase (EC 2.7.2.4). Genes: SAMN05444000_11789 (A0A1M6P7K3)
  L-aspartate + ATP = 4-phospho-L-aspartate + ADP [RHEA:23776]
Step 2 of 5: aspartate-semialdehyde dehydrogenase (EC 1.2.1.11). Genes: asd (SAMN05444000_11027, A0A1M6K884)
  L-aspartate 4-semialdehyde + phosphate + NADP(+) = 4-phospho-L-aspartate + NADPH + H(+) [RHEA:24284]
Step 5 of 5: threonine synthase (EC 4.2.3.1). Genes: SAMN05444000_11774 (A0A1M6P5L6)
  O-phospho-L-homoserine + H2O = L-threonine + phosphate [RHEA:10840]

Not placed at a step:
Other members. Genes: SAMN05444000_14410 (A0A1M6TRW6)

Pathway: L-threonine biosynthesis (amino-acid biosynthesis) in Shimia gijangensis.
